A KEGG organism pathway
Organism: Tunicatimonas pelagia (Prokaryotes > Bacteria > Bacteroidota > Tunicatimonas)
Derived from the reference map by orthology, which does not show that the pathway is active here.

## Reactions
3-[(3aS,4S,5R,7aS)-5-Hydroxy-7a-methyl-1-oxooctahydro-1H-inden-4-yl]-3-oxopropanoyl-CoA => Acetyl-CoA + (3aS,4S,5R,7aS)-5-Hydroxy-7a-methyl-1-oxooctahydro-1H-indene-4-carboxyl-CoA. 3-[(3aS,4S,5R,7aS)-5-Hydroxy-7a-methyl-1-oxooctahydro-1H-inden-4-yl]-3-oxopropanoyl-CoA + CoA <=> (3aS,4S,5R,7aS)-5-Hydroxy-7a-methyl-1-oxooctahydro-1H-indene-4-carboxyl-CoA + Acetyl-CoA (R13479, EC 2.3.1.16). Catalysed by acetyl-CoA acyltransferase: P0M28_13750.
9-Carboxy-6-methyl-3,7-dioxononanoyl-CoA => Acetyl-CoA + 7-Carboxy-4-methyl-5-oxoheptanoyl-CoA. 9-Carboxy-6-methyl-3,7-dioxononanoyl-CoA + CoA <=> 7-Carboxy-4-methyl-5-oxoheptanoyl-CoA + Acetyl-CoA (R13483, EC 2.3.1.16). Catalysed by acetyl-CoA acyltransferase: P0M28_13750.
3,24-Dioxocholest-4-en-26-oyl-CoA => Propanoyl-CoA + 3-Oxochol-4-en-24-oyl-CoA. 3,24-Dioxocholest-4-en-26-oyl-CoA + CoA <=> 3-Oxochol-4-en-24-oyl-CoA + Propanoyl-CoA (R13467, EC 2.3.1.16). Catalysed by acetyl-CoA acyltransferase: P0M28_13750.
3,22-Dioxochol-4-en-24-oyl-CoA => Acetyl-CoA + 3-Oxopregnene-20-carboxyl-CoA. 3,22-Dioxochol-4-en-24-oyl-CoA + CoA <=> 3-Oxopregnene-20-carboxyl-CoA + Acetyl-CoA (R13471, EC 2.3.1.16). Catalysed by acetyl-CoA acyltransferase: P0M28_13750.

This pathway is Steroid degradation - Tunicatimonas pelagia.
KEGG pathway tpel00984
Class: Metabolism > Xenobiotics biodegradation and metabolism
